MapMan bin: Multi-process regulation > pyrophosphate homeostasis > plastidial pyrophosphatase
Species: Oryza sativa Japonica Group
Database: MapMan bin assignment (MapMan store resource 541)
Identifier: 27.7.2
Parent bin: Multi-process regulation > pyrophosphate homeostasis

Genes assigned to this bin (1):
- LOC4330852 (soluble inorganic pyrophosphatase 6, chloroplastic)
